A KEGG organism pathway
Organism: Lactobacillus iners (Prokaryotes > Bacteria > Bacilli > Lactobacillus)
Projected from a reference pathway through KEGG orthologs, so not all of it need apply to this organism.

Reactions:
- D-Glucose 1-phosphate => UDP-glucose. UTP + D-Glucose 1-phosphate <=> Diphosphate + UDP-glucose (R00289, EC 2.7.7.9). Catalysed by UTP--glucose-1-phosphate uridylyltransferase: galU (GYK47_01370).
- D-Ribulose 5-phosphate <=> D-Xylulose 5-phosphate (R01529, EC 5.1.3.1). Catalysed by ribulose-phosphate 3-epimerase: rpe (GYK47_01195).

This pathway is Pentose and glucuronate interconversions - Lactobacillus iners.
KEGG pathway lid00040
Class: Metabolism > Carbohydrate metabolism
